Cytoskeleton organisation > microtubular network > microtubule Tubulin heterodimer formation > Augmin gamma-Tubulin Ring Complex recruiting complex > component AUG4
Acer truncatum, MapMan bin assignment (PLAZA 5.0)

Identifier: 20.1.2.2.4
Parent bin: Cytoskeleton organisation > microtubular network > microtubule Tubulin heterodimer formation > Augmin gamma-Tubulin Ring Complex recruiting complex

Genes assigned to this bin (1):
- Atru.chr2.3417
